Organism: Saccharicrinis carchari. Proteins placed by automatic annotation (unreviewed entries).

Sub-pathway: D-glyceraldehyde 3-phosphate and beta-D-fructose 6-phosphate from D-ribose 5-phosphate and D-xylulose 5-phosphate (non-oxidative stage)
Step 2 of 3: transaldolase (EC 2.2.1.2). Genes: tal (SAMN06265379_11110, A0A521ET23)
  D-sedoheptulose 7-phosphate + D-glyceraldehyde 3-phosphate = D-erythrose 4-phosphate + beta-D-fructose 6-phosphate [RHEA:17053]

Sub-pathway: D-ribulose 5-phosphate from D-glucose 6-phosphate (oxidative stage)
Step 1 of 3: glucose-6-phosphate dehydrogenase (NADP(+)) (EC 1.1.1.49); glucose-6-phosphate dehydrogenase [NAD(P)(+)] (EC 1.1.1.363). Genes: zwf (SAMN06265379_10566, A0A521DCR1)
  D-glucose 6-phosphate + NADP(+) = 6-phospho-D-glucono-1,5-lactone + NADPH + H(+) [RHEA:15841]
Step 2 of 3: 6-phosphogluconolactonase (EC 3.1.1.31). Genes: pgl (SAMN06265379_10567, A0A521DD01)
  6-phospho-D-glucono-1,5-lactone + H2O = 6-phospho-D-gluconate + H(+) [RHEA:12556]
Step 3 of 3: phosphogluconate dehydrogenase (NADP(+)-dependent, decarboxylating) (EC 1.1.1.44). Genes: SAMN06265379_103462 (A0A521CT94)
  6-phospho-D-gluconate + NADP(+) = D-ribulose 5-phosphate + CO2 + NADPH [RHEA:10116]

Pathway: pentose phosphate pathway (carbohydrate degradation) in Saccharicrinis carchari.
